MapMan bin: Cell cycle organisation > mitosis and meiosis > meiotic recombination > meiotic double strand break processing > ssDNA endonuclease (COM1/SAE2)
Species: Panicum hallii
Database: MapMan bin assignment (PLAZA 5.0)
Identifier: 13.3.5.3.3
Parent bin: Cell cycle organisation > mitosis and meiosis > meiotic recombination > meiotic double strand break processing

Genes assigned to this bin (1):
- Pahal.4G083000
